Organism: Rhodothermus profundi. Proteins placed by automatic annotation (unreviewed entries).

Sub-pathway: L-tryptophan from chorismate
Step 1 of 5: anthranilate synthase (EC 4.1.3.27). Genes: trpE (SAMN04488087_0625, A0A1M6QI45)
  chorismate + L-glutamine = anthranilate + pyruvate + L-glutamate + H(+) [RHEA:21732]
Step 2 of 5: anthranilate phosphoribosyltransferase (EC 2.4.2.18). Genes: trpD (SAMN04488087_0621, A0A1M6QHP9)
  N-(5-phospho-beta-D-ribosyl)anthranilate + diphosphate = 5-phospho-alpha-D-ribose 1-diphosphate + anthranilate [RHEA:11768]
Step 3 of 5: phosphoribosylanthranilate isomerase (EC 5.3.1.24). Genes: trpF (SAMN04488087_0619, A0A1M6QH05)
  N-(5-phospho-beta-D-ribosyl)anthranilate = 1-(2-carboxyphenylamino)-1-deoxy-D-ribulose 5-phosphate [RHEA:21540]
Step 4 of 5: indole-3-glycerol-phosphate synthase (EC 4.1.1.48). Genes: trpC (SAMN04488087_0620, A0A1M6QH54)
  1-(2-carboxyphenylamino)-1-deoxy-D-ribulose 5-phosphate + H(+) = (1S,2R)-1-C-(indol-3-yl)glycerol 3-phosphate + CO2 + H2O [RHEA:23476]
Step 5 of 5: tryptophan synthase (EC 4.2.1.20). Genes: trpA (SAMN04488087_0617, A0A1M6QGN3), trpB (SAMN04488087_0618, A0A1M6QH04)
  (1S,2R)-1-C-(indol-3-yl)glycerol 3-phosphate + L-serine = D-glyceraldehyde 3-phosphate + L-tryptophan + H2O [RHEA:10532]

Pathway: L-tryptophan biosynthesis (amino-acid biosynthesis) in Rhodothermus profundi.
